A KEGG organism pathway
Organism: Humidisolicoccus flavus (Prokaryotes > Bacteria > Actinomycetota > Humidisolicoccus)
Projected from a reference pathway through KEGG orthologs, so not all of it need apply to this organism.

Reaction sequence 1 (genes listed for only part of it):
1. Pyruvate => (R)-2-Methylmalate. Reaction R07399. No gene is listed for this step.
2. (R)-2-Methylmalate <=> 2-Methylmaleate. (R)-2-Methylmalate <=> 2-Methylmaleate + H2O (R03896, EC 4.2.1.35). Catalysed by 3-isopropylmalate/(R)-2-methylmalate dehydratase large subunit: leuC (U2H20_00070); 3-isopropylmalate/(R)-2-methylmalate dehydratase small subunit: leuD (U2H20_00075).
3. 2-Methylmaleate <=> D-erythro-3-Methylmalate. 2-Methylmaleate + H2O <=> D-erythro-3-Methylmalate (R03898, EC 4.2.1.35). Catalysed by 3-isopropylmalate/(R)-2-methylmalate dehydratase large subunit: leuC; 3-isopropylmalate/(R)-2-methylmalate dehydratase small subunit: leuD.
4. D-erythro-3-Methylmalate <=> 2-Oxobutanoate. 2-Oxobutanoate + CO2 + NADH + H+ <=> D-erythro-3-Methylmalate + NAD+ (R00994, EC 1.1.1.85). Catalysed by 3-isopropylmalate dehydrogenase: U2H20_11815.

Further reactions:
* Pyruvate => (S)-2-Acetolactate. (S)-2-Acetolactate + CO2 <=> 2 Pyruvate (R00226, EC 2.2.1.6). Catalysed by acetolactate synthase I/II/III large subunit: U2H20_11775; acetolactate synthase I/III small subunit: ilvN (U2H20_11780).
* Itaconate <=> Itaconyl-CoA. ATP + Itaconate + CoA <=> ADP + Orthophosphate + Itaconyl-CoA (R02404, EC 6.2.1.5). Catalysed by succinyl-CoA synthetase alpha subunit: sucD (U2H20_06675); succinyl-CoA synthetase beta subunit: sucC (U2H20_06680).

The pathway described above: C5-Branched dibasic acid metabolism - Humidisolicoccus flavus
KEGG pathway hfa00660
Class: Metabolism > Carbohydrate metabolism
